Gut microbiome atlas model msp_0917: D-Glutamine and D-glutamate metabolism
Organism: unclassified Clostridiales 5 (metagenomic species pangenome msp_0917)
4 reactions.
The model file names no subsystems; reactions are grouped by the subsystem or pathway that their identifiers have in BiGG, VMH, KEGG or MetaCyc, so a group may be only a fragment of its pathway.

- L-Glutamate <=> D-Glutamate in the cytosol. L-Glutamate racemase (EC 5.1.1.3), no gene assigned.
- ATP + D-Glutamate + UDP-N-acetylmuramoyl-L-alanine => ADP + Phosphate + H+ + UDP-N-acetylmuramoyl-L-alanyl-D-glutamate in the cytosol. UDP-N-acetylmuramoyl-L-alanine:D-glutamate ligase(ADP-forming) (EC 6.3.2.9), no gene assigned.
- H2O + D-Glutamine => NH3 + D-Glutamate in the cytosol. D-Glutamine amidohydrolase (EC 3.5.1.2, 3.5.1.35, 3.5.1.38), no gene assigned.
- ATP + L-Alanine + UDP-MurNAc => ADP + Phosphate + H+ + UDP-N-acetylmuramoyl-L-alanine in the cytosol. UDP-N-acetylmuramate:L-alanine ligase (ADP-forming) (EC 6.3.2.8), no gene assigned.